L-leucine biosynthesis in Saprospira grandis str. Lewin

Class: Amino-acid biosynthesis. Proteins placed by automatic annotation (unreviewed entries).

Sub-pathway: L-leucine from 3-methyl-2-oxobutanoate
Step 4 of 4: branched-chain-amino-acid transaminase (EC 2.6.1.42). Genes: ilvE (SGRA_2331, H6L476)
  L-leucine + 2-oxoglutarate = 4-methyl-2-oxopentanoate + L-glutamate [RHEA:18321]
  L-valine + 2-oxoglutarate = 3-methyl-2-oxobutanoate + L-glutamate [RHEA:24813]
  L-isoleucine + 2-oxoglutarate = (S)-3-methyl-2-oxopentanoate + L-glutamate [RHEA:24801]
